methylglyoxal degradation IX

Organism: Corchorus capsularis
Source: CcapsularisCyc enzyme list, placed on PMN pathways by enzyme name (computationally predicted pathway/genome database)

Reaction steps:
1. (R)-lactate + H+ => methylglyoxal + H2O (EC 4.2.1.130; GLYOXIII-RXN)
   enzyme: glyoxalase, encoded by CCACVL1_16967, CCACVL1_16451

Genes (2): CCACVL1_16967, CCACVL1_16451

Identifier: PWY-8458
Pathway class: Methylglyoxal Detoxification
Linked pathways: methylglyoxal -> L-threonine degradation III (to methylglyoxal)
Evidence in the reference record: experimental
